L-homocysteine biosynthesis in Paenibacillus albiflavus

Class: Amino-acid biosynthesis. Proteins placed by automatic annotation (unreviewed entries).

Sub-pathway: L-homocysteine from S-adenosyl-L-homocysteine
Step 1 of 1: adenosylhomocysteinase (EC 3.13.2.1). Genes: ahcY (E0485_16740, A0A4V2WNH7)
  S-adenosyl-L-homocysteine + H2O = L-homocysteine + adenosine [RHEA:21708]
